L-cysteine biosynthesis in Holdemanella porci

Class: Amino-acid biosynthesis. Proteins placed by automatic annotation (unreviewed entries).

Sub-pathway: L-cysteine from L-serine
Step 1 of 2: serine O-acetyltransferase (EC 2.3.1.30). Genes: cysE (FYJ55_06865, A0A6N7V2V4)
  L-serine + acetyl-CoA = O-acetyl-L-serine + CoA [RHEA:24560]
Step 2 of 2: cysteine synthase (EC 2.5.1.47). Genes: cysK (FYJ55_03255, A0A6N7VFL9)
  O-acetyl-L-serine + hydrogen sulfide = L-cysteine + acetate [RHEA:14829]
